Quorum sensing - Cellulosilyticum sp. WCF-2
KEGG pathway cew02024
Organism: Cellulosilyticum sp. WCF-2 (Prokaryotes > Bacteria > Clostridia > Cellulosilyticum)
Genes are placed on KEGG's reference pathway by orthology. The organism may not use every step.
Class: Cellular Processes > Cellular community - prokaryotes

Interactions and regulation (reference wiring, genes placed by orthology):
- Oxygen activates EKH84_18290 [ciaH]/EKH84_18295 [ciaH].
- EKH84_18290 [ciaH]/EKH84_18295 [ciaH] activates EKH84_08845 [ciaR] by phosphorylation.
- EKH84_17855 [luxS] is linked to R-THMF (relation type not given).

Genes:
- EKH84_17855: S-ribosylhomocysteine lyase [K07173; EC 4.4.1.21]
- hfq (EKH84_13895): RNA chaperone Hfq [K03666]
- trpE (EKH84_06885): anthranilate synthase component I [K01657; EC 4.1.3.27]
- EKH84_06890: aminodeoxychorismate/anthranilate synthase component II [K01658; EC 4.1.3.27]
- EKH84_04605: 3-deoxy-7-phosphoheptulonate synthase [K01626; EC 2.5.1.54]
- EKH84_13940: response regulator transcription factor [K07667]
- EKH84_05195: response regulator transcription factor [K07667]
- EKH84_05585: ABC transporter substrate-binding protein [K01999]
- EKH84_07630: ABC transporter substrate-binding protein [K01999]
- EKH84_05590: branched-chain amino acid ABC transporter permease [K01997]
- EKH84_07635: branched-chain amino acid ABC transporter permease [K01997]
- EKH84_05595: branched-chain amino acid ABC transporter permease [K01998]
- EKH84_07640: branched-chain amino acid ABC transporter permease [K01998]
- EKH84_05600: ABC transporter ATP-binding protein [K01995]
- EKH84_07645: ABC transporter ATP-binding protein [K01995]
- EKH84_05605: ABC transporter ATP-binding protein [K01996]
- EKH84_07650: ABC transporter ATP-binding protein [K01996]
- EKH84_03790: N-acyl homoserine lactonase family protein [K13075; EC 3.1.1.81]
- EKH84_06810: hypothetical protein [K01728; EC 4.2.2.2]
- EKH84_06655: S-layer homology domain-containing protein [K20276]
- EKH84_10685: hypothetical protein [K01218; EC 3.2.1.78]
- EKH84_11980: cellulase family glycosylhydrolase [K01218; EC 3.2.1.78]
- EKH84_08255: hypothetical protein [K01218; EC 3.2.1.78]
- ribD (EKH84_16395): bifunctional diaminohydroxyphosphoribosylaminopyrimidine deaminase/5-amino-6-(5-phosphoribosylamino)uracil reductase RibD [K11752; EC 3.5.4.26, 1.1.1.193]
- EKH84_10960: DMT family transporter [K09936]
- EKH84_11595: hypothetical protein [K07813]
- EKH84_18290: GHKL domain-containing protein [K14982; EC 2.7.13.3]
- EKH84_18295: HAMP domain-containing histidine kinase [K14982; EC 2.7.13.3]
- EKH84_08845: response regulator transcription factor [K14983]
- EKH84_09860: peptide ABC transporter substrate-binding protein [K15580]
- EKH84_09840: ABC transporter permease [K15581]
- EKH84_09845: ABC transporter permease [K15582]
- EKH84_09850: ABC transporter ATP-binding protein [K15583]
- EKH84_09855: ATP-binding cassette domain-containing protein [K10823]
- EKH84_00100: peptidase domain-containing ABC transporter [K20344]
- EKH84_03465: peptidase domain-containing ABC transporter [K20344]
- EKH84_00095: HlyD family efflux transporter periplasmic adaptor subunit [K20345]
- EKH84_03470: HlyD family efflux transporter periplasmic adaptor subunit [K20345]
- EKH84_00410: ABC transporter substrate-binding protein [K02035]
- EKH84_12495: peptide ABC transporter substrate-binding protein [K02035]
- EKH84_00405: ABC transporter permease [K02033]
- EKH84_00400: ABC transporter permease [K02034]
- EKH84_00395: ABC transporter ATP-binding protein [K02031]
- EKH84_02850: YidC/Oxa1 family membrane protein insertase [K03217]
- secD (EKH84_20965): protein translocase subunit SecD [K12257]
- secE (EKH84_21445): preprotein translocase subunit SecE [K03073]
- secG (EKH84_16900): preprotein translocase subunit SecG [K03075]
- secY (EKH84_21195): preprotein translocase subunit SecY [K03076]
- yajC (EKH84_17405): preprotein translocase subunit YajC [K03210]
- secA (EKH84_20555): preprotein translocase subunit SecA [K03070; EC 7.4.2.8]
- ftsY (EKH84_14220): signal recognition particle-docking protein FtsY [K03110]
- EKH84_14210: signal recognition particle protein [K03106; EC 3.6.5.4]
- spo0A (EKH84_11260): sporulation transcription factor Spo0A [K07699]
- EKH84_03710: HAMP domain-containing histidine kinase [K20487; EC 2.7.13.3]
